A KEGG organism pathway
Organism: Gamma proteobacterium HdN1 (Prokaryotes > Bacteria > other Gammaproteobacteria > unclassified Gammaproteobacteria)
The steps and any description are KEGG's general ones. This genome's genes are matched to them by orthology.

## Reaction sequence 1
1) L-Aspartate => 4-Phospho-L-aspartate. ATP + L-Aspartate <=> ADP + 4-Phospho-L-aspartate (R00480, EC 2.7.2.4). Catalysed by aspartate kinase: lysC (HDN1F_11190).
2) 4-Phospho-L-aspartate => L-Aspartate 4-semialdehyde. L-Aspartate 4-semialdehyde + Orthophosphate + NADP+ <=> 4-Phospho-L-aspartate + NADPH + H+ (R02291, EC 1.2.1.11). Catalysed by aspartate-semialdehyde dehydrogenase: asd (HDN1F_16220).
3) L-Aspartate 4-semialdehyde => (2S,4S)-4-Hydroxy-2,3,4,5-tetrahydrodipicolinate. L-Aspartate 4-semialdehyde + Pyruvate <=> (2S,4S)-4-Hydroxy-2,3,4,5-tetrahydrodipicolinate + H2O (R10147, EC 4.3.3.7). Catalysed by 4-hydroxy-tetrahydrodipicolinate synthase: dapA (HDN1F_32950).
4) (2S,4S)-4-Hydroxy-2,3,4,5-tetrahydrodipicolinate => 2,3,4,5-Tetrahydrodipicolinate. 2,3,4,5-Tetrahydrodipicolinate + NAD+ + H2O <=> (2S,4S)-4-Hydroxy-2,3,4,5-tetrahydrodipicolinate + NADH + H+ (R04198, EC 1.17.1.8). Catalysed by 4-hydroxy-tetrahydrodipicolinate reductase: dapB (HDN1F_23220). Alternatively: 2,3,4,5-Tetrahydrodipicolinate + NADP+ + H2O <=> (2S,4S)-4-Hydroxy-2,3,4,5-tetrahydrodipicolinate + NADPH + H+ (R04199, EC 1.17.1.8). Catalysed by 4-hydroxy-tetrahydrodipicolinate reductase: dapB.
5) 2,3,4,5-Tetrahydrodipicolinate <=> LL-2,6-Diaminoheptanedioate. LL-2,6-Diaminoheptanedioate + 2-Oxoglutarate <=> 2,3,4,5-Tetrahydrodipicolinate + L-Glutamate + H2O (R07613, EC 2.6.1.83). Catalysed by LL-diaminopimelate aminotransferase: HDN1F_30690.
6) LL-2,6-Diaminoheptanedioate <=> meso-2,6-Diaminoheptanedioate (R02735, EC 5.1.1.7). Catalysed by diaminopimelate epimerase: dapF1 (HDN1F_00920), dapF2 (HDN1F_08030).
7) meso-2,6-Diaminoheptanedioate => L-Lysine. meso-2,6-Diaminoheptanedioate <=> L-Lysine + CO2 (R00451, EC 4.1.1.20). Catalysed by diaminopimelate decarboxylase: lysA (HDN1F_00930), HDN1F_27300.

## Further reactions
* N-Succinyl-2-L-amino-6-oxoheptanedioate <=> N-Succinyl-LL-2,6-diaminoheptanedioate. N-Succinyl-LL-2,6-diaminoheptanedioate + 2-Oxoglutarate <=> N-Succinyl-2-L-amino-6-oxoheptanedioate + L-Glutamate (R04475, EC 2.6.1.17). Catalysed by acetylornithine/N-succinyldiaminopimelate aminotransferase: rocD (HDN1F_25240), argD (HDN1F_32260).
* L-2-Amino-6-oxoheptanedioate <=> meso-2,6-Diaminoheptanedioate. meso-2,6-Diaminoheptanedioate + NADP+ + H2O <=> L-2-Amino-6-oxoheptanedioate + Ammonia + NADPH + H+ (R02755, EC 1.4.1.16). Catalysed by diaminopimelate dehydrogenase: ddh (HDN1F_28820).
* meso-2,6-Diaminoheptanedioate => UDP-N-acetylmuramoyl-L-alanyl-gamma-D-glutamyl-meso-2,6-diaminopimelate. ATP + UDP-N-acetylmuramoyl-L-alanyl-D-glutamate + meso-2,6-Diaminoheptanedioate <=> ADP + Orthophosphate + UDP-N-acetylmuramoyl-L-alanyl-gamma-D-glutamyl-meso-2,6-diaminopimelate (R02788, EC 6.3.2.13). Catalysed by MurE/MurF fusion protein: murE (HDN1F_06680).
* UDP-N-acetylmuramoyl-L-alanyl-gamma-D-glutamyl-meso-2,6-diaminopimelate => UDP-N-acetylmuramoyl-L-alanyl-D-glutamyl-6-carboxy-L-lysyl-D-alanyl-D-alanine. ATP + UDP-N-acetylmuramoyl-L-alanyl-gamma-D-glutamyl-meso-2,6-diaminopimelate + D-Alanyl-D-alanine <=> ADP + Orthophosphate + UDP-N-acetylmuramoyl-L-alanyl-D-glutamyl-6-carboxy-L-lysyl-D-alanyl-D-alanine (R04617, EC 6.3.2.10). Catalysed by MurE/MurF fusion protein: murE.
* L-Homoserine <=> L-Aspartate 4-semialdehyde. L-Homoserine + NAD+ <=> L-Aspartate 4-semialdehyde + NADH + H+ (R01773, EC 1.1.1.3). Catalysed by homoserine dehydrogenase: thrA (HDN1F_22460).
* L-Homoserine <=> L-Aspartate 4-semialdehyde. L-Homoserine + NADP+ <=> L-Aspartate 4-semialdehyde + NADPH + H+ (R01775, EC 1.1.1.3). Catalysed by homoserine dehydrogenase: thrA.

The pathway described above: Lysine biosynthesis - Gamma proteobacterium HdN1
KEGG pathway gpb00300
Class: Metabolism > Amino acid metabolism

## Modules complete in this genome
* Lysine biosynthesis, DAP dehydrogenase pathway, aspartate => lysine (M00526)
* Lysine biosynthesis, DAP aminotransferase pathway, aspartate => lysine (M00527)
